Pathway: Homologous recombination - Tessaracoccus palaemonis
KEGG pathway tej03440
Organism: Tessaracoccus palaemonis (Prokaryotes > Bacteria > Actinomycetota > Tessaracoccus)
Projected from a reference pathway through KEGG orthologs, so not all of it need apply to this organism.
Only part of this genome's gene assignments is listed here.
Class: Genetic Information Processing > Replication and repair

[Genes]
KDB89_08875: polyribonucleotide nucleotidyltransferase [K00962; EC 2.7.7.8]
ruvC (KDB89_06675): crossover junction endodeoxyribonuclease RuvC [K01159; EC 3.1.21.10]
dnaB (KDB89_12940): replicative DNA helicase [K02314; EC 5.6.2.3]
dnaG (KDB89_08305): DNA primase [K02316; EC 2.7.7.101]
polA (KDB89_09440): DNA polymerase I [K02335; EC 2.7.7.7]
dnaE (KDB89_06615): DNA polymerase III subunit alpha [K02337; EC 2.7.7.7]
dnaN (KDB89_00025): DNA polymerase III subunit beta [K02338; EC 2.7.7.7]
holA (KDB89_08570): DNA polymerase III subunit delta [K02340; EC 2.7.7.7]
KDB89_11925: DNA polymerase III subunit delta' [K02341; EC 2.7.7.7]
KDB89_09705: DEDD exonuclease domain-containing protein [K02342; EC 2.7.7.7]
KDB89_10370: 3'-5' exonuclease [K02342; EC 2.7.7.7]
KDB89_12180: DNA polymerase III subunit gamma and tau [K02343; EC 2.7.7.7]
ruvB (KDB89_06685): Holliday junction branch migration DNA helicase RuvB [K03551; EC 5.6.2.4]
recA (KDB89_05690): recombination protein RecA [K03553]
recD (KDB89_05965): exodeoxyribonuclease V subunit alpha [K03581; EC 3.1.11.5]
KDB89_05970: UvrD-helicase domain-containing protein [K03582; EC 3.1.11.5]
recO (KDB89_08390): DNA repair protein RecO (recombination protein O) [K03584]
recF (KDB89_00030): DNA replication and repair protein RecF [K03629]
recN (KDB89_05405): DNA repair protein RecN (Recombination protein N) [K03631]
KDB89_13000: RecQ family ATP-dependent DNA helicase [K03654; EC 5.6.2.4]
KDB89_04985: ATP-dependent DNA helicase RecG [K03655; EC 5.6.2.4]
pcrA (KDB89_03940): DNA helicase PcrA [K03657; EC 5.6.2.4]
KDB89_05985: ATP-dependent DNA helicase UvrD2 [K03657; EC 5.6.2.4]
KDB89_07800: ATP-dependent helicase [K03657; EC 5.6.2.4]
KDB89_06935: primosomal protein N' [K04066; EC 5.6.2.4]
recR (KDB89_12170): recombination protein RecR [K06187]
